Organism: Carpinus fangiana
Source: MapMan bin assignment (PLAZA 5.0)

Membrane factor (2):
Cfa016675, Cfa013462

ECHIDNA-YIP complex (4):
Cfa022543, Cfa006712, Cfa015110, Cfa013513

MapMan bin: Vesicle trafficking > exocytic trafficking > secretory vesicle trafficking
Identifier: 22.5.3
Parent bin: Vesicle trafficking > exocytic trafficking
Child terms with annotated genes: Vesicle trafficking > exocytic trafficking > secretory vesicle trafficking > membrane trafficking factor (GFS9) (2); Vesicle trafficking > exocytic trafficking > secretory vesicle trafficking > ECHIDNA-YIP trafficking complex (4)
